Nitrogen metabolism - Prevotella sp. oral taxon 299
KEGG pathway pro00910
Organism: Prevotella sp. oral taxon 299 (Prokaryotes > Bacteria > Bacteroidota > Prevotella)
Genes are placed on KEGG's reference pathway by orthology. The organism may not use every step.
Class: Metabolism > Energy metabolism

[Reactions]
  Nitric oxide => Nitrous oxide. 2 Nitric oxide + 2 Ferrocytochrome c + 2 H+ <=> Nitrous oxide + 2 Ferricytochrome c + H2O (R00294, EC 1.7.2.5). Catalysed by nitric oxide reductase subunit B: HMPREF0669_01421.
  Nitrite => Ammonia. Ammonia + 2 H2O + 6 Ferricytochrome c <=> Nitrite + 6 Ferrocytochrome c + 6 H+ (R05712, EC 1.7.2.2). Catalysed by nitrite reductase (cytochrome c-552): HMPREF0669_00945; cytochrome c nitrite reductase small subunit: HMPREF0669_00944.
  Ammonia => L-Glutamine. ATP + L-Glutamate + Ammonia <=> ADP + Orthophosphate + L-Glutamine (R00253, EC 6.3.1.2). Catalysed by glutamine synthetase: HMPREF0669_01409.
  L-Glutamate <=> Ammonia. L-Glutamate + NADP+ + H2O <=> 2-Oxoglutarate + Ammonia + NADPH + H+ (R00248, EC 1.4.1.4). Catalysed by glutamate dehydrogenase (NADP+): HMPREF0669_01764, HMPREF0669_00505.
  Hydroxylamine => Ammonia. Ammonia + NAD+ + H2O <=> Hydroxylamine + NADH + H+ (R00143, EC 1.7.99.1). Catalysed by hydroxylamine reductase: HMPREF0669_00891.
